3-phenylpropanoate degradation in Pandoraea pneumonica

Class: Aromatic compound metabolism. Proteins placed by automatic annotation (unreviewed entries).

Member: 3-carboxyethylcatechol 2,3-dioxygenase (EC 1.13.11.16). Genes: mhpB (PPN31114_00872, A0A5E4SKU3)
  3-(2,3-dihydroxyphenyl)propanoate + O2 = (2Z,4E)-2-hydroxy-6-oxonona-2,4-dienedioate + H(+) [RHEA:23840]
  (2E)-3-(2,3-dihydroxyphenyl)prop-2-enoate + O2 = (2Z,4E,7E)-2-hydroxy-6-oxonona-2,4,7-trienedioate + H(+) [RHEA:25054]
Member: 3-(3-hydroxy-phenyl)propanoic acid hydroxylase (EC 1.14.13.127). Genes: mhpA_1 (PPN31114_00871, A0A5E4SLB8)
  (2E)-3-(3-hydroxyphenyl)prop-2-enoate + NADH + O2 + H(+) = (2E)-3-(2,3-dihydroxyphenyl)prop-2-enoate + NAD(+) + H2O [RHEA:27846]
  3-(3-hydroxyphenyl)propanoate + NADH + O2 + H(+) = 3-(2,3-dihydroxyphenyl)propanoate + NAD(+) + H2O [RHEA:24785]
Member: 2-hydroxy-6-oxonona-2,4-dienedioate hydrolase (EC 3.7.1.14). Genes: mhpC (PPN31114_00875, A0A5E4SJD1)
  (2Z,4E,7E)-2-hydroxy-6-oxonona-2,4,7-trienedioate + H2O = (2Z)-2-hydroxypenta-2,4-dienoate + fumarate + H(+) [RHEA:34191]
  (2Z,4E)-2-hydroxy-6-oxonona-2,4-dienedioate + H2O = (2Z)-2-hydroxypenta-2,4-dienoate + succinate + H(+) [RHEA:34187]
